# DNA damage response > nonhomologous end-joining (NHEJ) repair > Ku70-Ku80 helicase complex

Organism: Magnolia biondii
Source: MapMan bin assignment (PLAZA 5.0)

DNA damage response > nonhomologous end-joining (NHEJ) repair > Ku70-Ku80 helicase complex > component KU70 (1):
MBI07_g00628_MAGBIO

DNA damage response > nonhomologous end-joining (NHEJ) repair > Ku70-Ku80 helicase complex > component KU80 (1):
MBI12_g10758_MAGBIO

Identifier: 14.4.1
Parent bin: DNA damage response > nonhomologous end-joining (NHEJ) repair
Child terms with annotated genes: DNA damage response > nonhomologous end-joining (NHEJ) repair > Ku70-Ku80 helicase complex > component KU70 (1); DNA damage response > nonhomologous end-joining (NHEJ) repair > Ku70-Ku80 helicase complex > component KU80 (1)
